Organism: Persicimonas caeni. Proteins placed by automatic annotation (unreviewed entries).

Member: 3-hydroxyacyl-CoA dehydrogenase (EC 1.1.1.35). Genes: FIV42_04305 (A0A4Y6PNU1), fadJ (FIV42_08325, A0A4Y6PQX4)
  a (3S)-3-hydroxyacyl-CoA + NAD(+) = a 3-oxoacyl-CoA + NADH + H(+) [RHEA:22432]
Other members. Genes: FIV42_09625 (A0A4Y6PT85), FIV42_22745 (A0A4Y6PYR8)

Pathway: fatty acid beta-oxidation (lipid metabolism) in Persicimonas caeni.
